A KEGG organism pathway
Organism: Candidatus Megaera endosymbiont of Mesostigma viride (Prokaryotes > Bacteria > Alphaproteobacteria > Megaera)
Projected from a reference pathway through KEGG orthologs, so not all of it need apply to this organism.

Genes:
recJ (LF888_01790): single-stranded-DNA-specific exonuclease RecJ [K07462; EC 3.1.-.-]
ssb (LF888_02890): single-stranded DNA-binding protein [K03111]
recF (LF888_01610): DNA replication/repair protein RecF [K03629]
recO (LF888_01675): DNA repair protein RecO [K03584]
recR (LF888_05950): recombination mediator RecR [K06187]
recA (LF888_00880): recombinase RecA [K03553]
ruvA (LF888_01970): Holliday junction branch migration protein RuvA [K03550]
ruvB (LF888_01975): Holliday junction branch migration DNA helicase RuvB [K03551; EC 5.6.2.4]
ruvC (LF888_02055): crossover junction endodeoxyribonuclease RuvC [K01159; EC 3.1.21.10]
LF888_00785: ATP-dependent DNA helicase RecG [K03655; EC 5.6.2.4]
dnaE (LF888_00875): DNA polymerase III subunit alpha [K02337; EC 2.7.7.7]
dnaN (LF888_01590): DNA polymerase III subunit beta [K02338; EC 2.7.7.7]
dnaX (LF888_05960): DNA polymerase III subunit gamma/tau [K02343; EC 2.7.7.7]
LF888_02515: DNA polymerase III subunit delta [K02340; EC 2.7.7.7]
LF888_00595: DNA polymerase III subunit delta' [K02341; EC 2.7.7.7]
dnaQ (LF888_04815): DNA polymerase III subunit epsilon [K02342; EC 2.7.7.7]
LF888_00805: DNA polymerase III subunit chi [K02339; EC 2.7.7.7]
priA (LF888_03380): primosomal protein N' [K04066; EC 5.6.2.4]

Name of this pathway: Homologous recombination - Candidatus Megaera endosymbiont of Mesostigma viride
KEGG pathway menm03440
Class: Genetic Information Processing > Replication and repair
